Organism: Phyllostachys edulis
Source: MapMan bin assignment (PLAZA 5.0)

Class-B endo-1,4-beta-glucanase (3):
PH02Gene07301, PH02Gene08101, PH02Gene36349

Class-C endo-1,4-beta-glucanase (6):
PH02Gene21824, PH02Gene33559, PH02Gene16835, PH02Gene38308, PH02Gene00329, PH02Gene39923

MapMan bin: Cell wall organisation > cellulose > cellulose modification
Identifier: 21.1.3
Parent bin: Cell wall organisation > cellulose
Child terms with annotated genes: Cell wall organisation > cellulose > cellulose modification > class-B endo-1,4-beta-glucanase (3); Cell wall organisation > cellulose > cellulose modification > class-C endo-1,4-beta-glucanase (6)
